Organism: Secundilactobacillus silagei JCM 19001. Proteins placed by automatic annotation (unreviewed entries).

Sub-pathway: UDP from UMP (UMPK route)
Step 1 of 1: UMP kinase (EC 2.7.4.22). Genes: pyrH (IWT126_01766, A0A1Z5IIY6)
  UMP + ATP = UDP + ADP [RHEA:24400]

Sub-pathway: CTP from UDP
Step 2 of 2: CTP synthase (glutamine hydrolyzing) (EC 6.3.4.2). Genes: pyrG (IWT126_02343, A0A1Z5IKV6)
  UTP + L-glutamine + ATP + H2O = CTP + L-glutamate + ADP + phosphate + 2 H(+) [RHEA:26426]
  L-glutamine + H2O = L-glutamate + NH4(+) [RHEA:15889]
  UTP + NH4(+) + ATP = CTP + ADP + phosphate + 2 H(+) [RHEA:16597]

Pathway: CTP biosynthesis via de novo pathway (pyrimidine metabolism) in Secundilactobacillus silagei JCM 19001.
